A KEGG organism pathway
Organism: Advenella kashmirensis (Prokaryotes > Bacteria > Betaproteobacteria > Advenella)
Projected from a reference pathway through KEGG orthologs, so not all of it need apply to this organism.

[Reactions]
  trans-Cinnamate => cis-3-(3-Carboxyethenyl)-3,5-cyclohexadiene-1,2-diol. trans-Cinnamate + Oxygen + NADH + H+ <=> cis-3-(3-Carboxyethenyl)-3,5-cyclohexadiene-1,2-diol + NAD+ (R06783, EC 1.14.12.19). Catalysed by 3-phenylpropionate/trans-cinnamate dioxygenase ferredoxin reductase component: TKWG_00635; 3-phenylpropionate/trans-cinnamate dioxygenase ferredoxin component: TKWG_00640.
  2-(1,2-Epoxy-1,2-dihydrophenyl)acetyl-CoA <=> 2-Oxepin-2(3H)-ylideneacetyl-CoA (R09837, EC 5.3.3.18). Catalysed by 2-(1,2-epoxy-1,2-dihydrophenyl)acetyl-CoA isomerase: TKWG_17045.
  3-Oxo-5,6-dehydrosuberyl-CoA => 5-Carboxy-2-pentenoyl-CoA. 3-Oxo-5,6-dehydrosuberyl-CoA + CoA <=> 5-Carboxy-2-pentenoyl-CoA + Acetyl-CoA (R09839, EC 2.3.1.223). Catalysed by 2-(1,2-epoxy-1,2-dihydrophenyl)acetyl-CoA isomerase: TKWG_17045.
  (3S)-3-Hydroxyadipyl-CoA => 3-Oxoadipyl-CoA. (3S)-3-Hydroxyadipyl-CoA + NAD+ <=> 3-Oxoadipyl-CoA + NADH + H+ (R06941, EC 1.1.1.157). Catalysed by 3-hydroxybutyryl-CoA dehydrogenase: TKWG_00430.
  Phenylpropanoate => cis-3-(Carboxy-ethyl)-3,5-cyclo-hexadiene-1,2-diol. Phenylpropanoate + Oxygen + NADH + H+ <=> cis-3-(Carboxy-ethyl)-3,5-cyclo-hexadiene-1,2-diol + NAD+ (R06782, EC 1.14.12.19). Catalysed by 3-phenylpropionate/trans-cinnamate dioxygenase ferredoxin reductase component: TKWG_00635; 3-phenylpropionate/trans-cinnamate dioxygenase ferredoxin component: TKWG_00640.
  Phenylpyruvate <=> L-Phenylalanine. L-Phenylalanine + 2-Oxoglutarate <=> Phenylpyruvate + L-Glutamate (R00694, EC 2.6.1.1, 2.6.1.9). Catalysed by aspartate aminotransferase: TKWG_05430; histidinol-phosphate aminotransferase: TKWG_13430, TKWG_10575.
  D-Phenylalanine => Phenylpyruvate. D-Phenylalanine + H2O + Quinone <=> Phenylpyruvate + Ammonia + Hydroquinone (R01374, EC 1.4.5.1). Catalysed by D-amino-acid dehydrogenase: TKWG_19430, TKWG_17530, TKWG_15335.
  D-Phenylalanine <=> Phenylpyruvate. D-Phenylalanine + 2-Oxoglutarate <=> Phenylpyruvate + D-Glutamate (R01582, EC 2.6.1.21). Catalysed by D-alanine transaminase: TKWG_04395.
  L-Phenylalanine => L-Tyrosine. Tetrahydrobiopterin + L-Phenylalanine + Oxygen <=> Dihydrobiopterin + L-Tyrosine + H2O (R01795, EC 1.14.16.1). Catalysed by phenylalanine-4-hydroxylase: phhA (TKWG_18190).

This pathway is Phenylalanine metabolism - Advenella kashmirensis.
KEGG pathway aka00360
Class: Metabolism > Amino acid metabolism
